Organism: Planoprotostelium fungivorum. Proteins placed by automatic annotation (unreviewed entries).

Other members. Genes: PROFUN_02600 (A0A2P6MPF8)

Pathway: S-adenosylmethioninamine biosynthesis (amine and polyamine biosynthesis) in Planoprotostelium fungivorum.
